A KEGG organism pathway
Organism: Xanthomonas rydalmerensis (Prokaryotes > Bacteria > other Gammaproteobacteria > Xanthomonas)
Derived from the reference map by orthology, which does not show that the pathway is active here.
Only part of this genome's gene assignments is listed here.

## Interactions and regulation (reference wiring, genes placed by orthology)
- Orthophosphate is linked to the complex of pstA + pstC (relation type not given).
- Fe3+ is linked to QN244_04555 [afuA] (relation type not given).
- Molybdate is linked to modA (relation type not given).
- Putrescine is linked to QN244_07770 [potI] (relation type not given).
- Lipopolysaccharide is linked to the complex of lptB + lptG + lptF (relation type not given).
- Heme is linked to the complex of ccmA + ccmB (relation type not given).
- Maltose/Maltodextrin is linked to ugpC (relation type not given).
- Galactose oligosaccharide/Cyclomaltodextrin/Maltodextrin is linked to ugpC (relation type not given).
- Melibiose/Raffinose/Isomaltotriose is linked to ugpC (relation type not given).
- Mannitol/D-Sorbitol is linked to ugpC (relation type not given).
- Sucrose/Maltose/alpha,alpha-Trehalose is linked to ugpC (relation type not given).
- Cellobiose is linked to ugpC (relation type not given).
- alpha-1,5-L-Arabinobiose/alpha-1,5-L-Arabinotriose/alpha-1,5-L-Arabinotetraose is linked to ugpC (relation type not given).
- Chitobiose is linked to ugpC (relation type not given).
- Phospholipid is linked to QN244_18125 [mlaE] (relation type not given).
- D-Glucose/D-Mannose is linked to ugpC (relation type not given).
- D-Galactofuranose is linked to yjfF (relation type not given).

## Genes
- QN244_04555: ABC transporter substrate-binding protein [K02012]
- modA (QN244_05135): molybdate transport system substrate-binding protein [K02020]
- pstC (QN244_07510): phosphate transport system permease protein [K02037]
- pstA (QN244_07505): phosphate transport system permease protein [K02038]
- QN244_18125: ABC transporter permease [K02066]
- ccmA (QN244_12700): heme exporter protein A [K02193; EC 7.6.2.5]
- ccmB (QN244_12705): heme exporter protein B [K02194]
- lptB (QN244_06870): lipopolysaccharide export system ATP-binding protein [K06861; EC 7.5.2.5]
- lptF (QN244_18060): lipopolysaccharide export system permease protein [K07091]
- ftsX (QN244_03175): cell division transport system permease protein [K09811]
- ftsE (QN244_03170): cell division transport system ATP-binding protein [K09812]
- ugpC (QN244_12580): multiple sugar transport system ATP-binding protein [K10112; EC 7.5.2.-]
- QN244_07770: ABC transporter permease subunit [K11074]
- lptG (QN244_18055): lipopolysaccharide export system permease protein [K11720]
- cydC (QN244_12750): ATP-binding cassette, subfamily C, bacterial CydC [K16012]
- cydD (QN244_12755): ATP-binding cassette, subfamily C, bacterial CydD [K16013]
- yjfF (QN244_15165): sugar ABC transporter permease YjfF [K23509]

This pathway is ABC transporters - Xanthomonas rydalmerensis.
KEGG pathway xry02010
Class: Environmental Information Processing > Membrane transport

The ATP-binding cassette (ABC) transporters form one of the largest known protein families, and are widespread in bacteria, archaea, and eukaryotes. They couple ATP hydrolysis to active transport of a wide variety of substrates such as ions, sugars, lipids, sterols, peptides, proteins, and drugs. The structure of a prokaryotic ABC transporter usually consists of three components; typically two integral membrane proteins each having six transmembrane segments, two peripheral proteins that bind and hydrolyze ATP, and a periplasmic (or lipoprotein) substrate-binding protein. Many of the genes for the three components form operons as in fact observed in many bacterial and archaeal genomes. On the other hand, in a typical eukaryotic ABC transporter, the membrane spanning protein and the ATP-binding protein are fused, forming a multi-domain protein with the membrane-spanning domain (MSD) and the nucleotide-binding domain (NBD).
